L-leucine biosynthesis in Thalassotalea euphylliae

Class: Amino-acid biosynthesis. Proteins placed by automatic annotation (unreviewed entries).

Sub-pathway: L-leucine from 3-methyl-2-oxobutanoate
Step 1 of 4: 2-isopropylmalate synthase (EC 2.3.3.13). Genes: leuA (DXX94_15625, A0A3E0U5F3)
  3-methyl-2-oxobutanoate + acetyl-CoA + H2O = (2S)-2-isopropylmalate + CoA + H(+) [RHEA:21524]
Step 2 of 4: 3-isopropylmalate dehydratase (EC 4.2.1.33). Genes: leuD (DXX94_15610, A0A3E0U507), leuC (DXX94_15615, A0A3E0U608)
  (2R,3S)-3-isopropylmalate = (2S)-2-isopropylmalate [RHEA:32287]
Step 3 of 4: 3-isopropylmalate dehydrogenase (EC 1.1.1.85). Genes: leuB (DXX94_15620, A0A3E0U4Z4)
  (2R,3S)-3-isopropylmalate + NAD(+) = 4-methyl-2-oxopentanoate + CO2 + NADH [RHEA:32271]
Step 4 of 4: branched-chain-amino-acid transaminase (EC 2.6.1.42). Genes: ilvE (DXX94_11620, A0A3E0U3Z4), ilvE (DXX94_11090, A0A3E0UB11)
  L-leucine + 2-oxoglutarate = 4-methyl-2-oxopentanoate + L-glutamate [RHEA:18321]
  L-valine + 2-oxoglutarate = 3-methyl-2-oxobutanoate + L-glutamate [RHEA:24813]
  L-isoleucine + 2-oxoglutarate = (S)-3-methyl-2-oxopentanoate + L-glutamate [RHEA:24801]
